A KEGG organism pathway
Organism: Paramisgurnus dabryanus (large-scale loach) (Eukaryotes > Animals > Fishes > Cypriniformes)
Genes are placed on KEGG's reference pathway by orthology. The organism may not use every step.

## Reaction sequence 1
(1) L-Glutamate => 4-Aminobutanoate. L-Glutamate <=> 4-Aminobutanoate + CO2 (R00261, EC 4.1.1.15). Catalysed by glutamate decarboxylase: gad3 (135766901), gad1a (135782755), gad1b (135783189), gad2 (135785293).
(2) 4-Aminobutanoate <=> Succinate semialdehyde. 4-Aminobutanoate + 2-Oxoglutarate <=> Succinate semialdehyde + L-Glutamate (R01648, EC 2.6.1.19). Catalysed by 4-aminobutyrate aminotransferase / (S)-3-amino-2-methylpropionate transaminase: abat (135769566).
(3) Succinate semialdehyde => Succinate. Succinate semialdehyde + NAD+ + H2O <=> Succinate + NADH + H+ (R00713, EC 1.2.1.24). Catalysed by succinate-semialdehyde dehydrogenase: aldh5a1 (135788960).

## Reaction sequence 2 (genes listed for only part of it)
(1) Acetyl-CoA <=> Acetoacetyl-CoA. 2 Acetyl-CoA <=> CoA + Acetoacetyl-CoA (R00238, EC 2.3.1.9). Catalysed by acetyl-CoA C-acetyltransferase: acat2 (135738057), acat1 (135743307).
(2) Acetoacetyl-CoA + Acetyl-CoA => (S)-3-Hydroxy-3-methylglutaryl-CoA. (S)-3-Hydroxy-3-methylglutaryl-CoA + CoA <=> Acetyl-CoA + H2O + Acetoacetyl-CoA (R01978, EC 2.3.3.10). Catalysed by hydroxymethylglutaryl-CoA synthase: hmgcs1 (135718232).
(3) (S)-3-Hydroxy-3-methylglutaryl-CoA => Acetoacetate + Acetyl-CoA. (S)-3-Hydroxy-3-methylglutaryl-CoA <=> Acetyl-CoA + Acetoacetate (R01360, EC 4.1.3.4). Catalysed by hydroxymethylglutaryl-CoA lyase: hmgcll1 (135731425), hmgcl (135760295).
(4) Acetoacetate <=> (R)-3-Hydroxybutanoate. (R)-3-Hydroxybutanoate + NAD+ <=> Acetoacetate + NADH + H+ (R01361, EC 1.1.1.30). Catalysed by 3-hydroxybutyrate dehydrogenase: bdh1 (135785349).
(5) From the product of step 3: Acetoacetate => Acetone. Reaction R01366. No gene is listed for this step.

## Further reactions
  Acetoacetate <=> Acetoacetyl-CoA. Succinyl-CoA + Acetoacetate <=> Succinate + Acetoacetyl-CoA (R00410, EC 2.8.3.5). Catalysed by 3-oxoacid CoA-transferase: oxct1a (135729538), 135776233.
  Acetoacetate => Acetoacetyl-CoA. ATP + Acetoacetate + CoA <=> AMP + Diphosphate + Acetoacetyl-CoA (R01357, EC 6.2.1.16). Catalysed by acetoacetyl-CoA synthetase: aacs (135732596).
  Butanoyl-CoA => Crotonoyl-CoA. Butanoyl-CoA + FAD <=> FADH2 + Crotonoyl-CoA (R01175, EC 1.3.8.1). Catalysed by butyryl-CoA dehydrogenase: acads (135744372).
  Butanoic acid => Butanoyl-CoA. ATP + Butanoic acid + CoA <=> AMP + Diphosphate + Butanoyl-CoA (R01176, EC 6.2.1.2). Catalysed by medium-chain acyl-CoA synthetase: acsm3 (135744119).
  Crotonoyl-CoA <=> (S)-3-Hydroxybutanoyl-CoA. (S)-3-Hydroxybutanoyl-CoA <=> Crotonoyl-CoA + H2O (R03026, EC 4.2.1.17). Catalysed by enoyl-CoA hydratase: echs1 (135787062); enoyl-CoA hydratase / 3-hydroxyacyl-CoA dehydrogenase / 3,2-trans-enoyl-CoA isomerase: ehhadh (135731097); enoyl-CoA hydratase / long-chain 3-hydroxyacyl-CoA dehydrogenase: hadhaa (135738388), hadhab (135778094).
  (S)-3-Hydroxybutanoyl-CoA <=> Acetoacetyl-CoA. (S)-3-Hydroxybutanoyl-CoA + NAD+ <=> Acetoacetyl-CoA + NADH + H+ (R01975, EC 1.1.1.35). Catalysed by 3-hydroxyacyl-CoA dehydrogenase: hadh (135785805); enoyl-CoA hydratase / 3-hydroxyacyl-CoA dehydrogenase / 3,2-trans-enoyl-CoA isomerase: ehhadh.
  2-Oxoglutarate => 2-Hydroxyglutarate. 2-Hydroxyglutarate + FAD <=> 2-Oxoglutarate + FADH2 (R03534, EC 1.1.99.2). Catalysed by 2-hydroxyglutarate dehydrogenase: l2hgdh (135786769).

Name of this pathway: Butanoate metabolism - Paramisgurnus dabryanus (large-scale loach)
KEGG pathway pdab00650
Class: Metabolism > Carbohydrate metabolism

## Modules complete in this genome
  GABA (gamma-Aminobutyrate) shunt (M00027)
